Organism: Mus musculus (translated from human by orthology)

Regulation collected from pathway and interaction resources:
Foxp3 (Forkhead box protein P3) regulates transcription of [this gene product] [HTRIdb; PMID 20554955]

Target: Tk2
Identifier: Q8BN51